A KEGG organism pathway
Organism: Pengzhenrongella phosphoraccumulans (Prokaryotes > Bacteria > Actinomycetota > Pengzhenrongella)
Genes are placed on KEGG's reference pathway by orthology. The organism may not use every step.

[Reaction sequence 1]
1) 5-Phospho-alpha-D-ribose 1-diphosphate <=> 1-(5-Phospho-D-ribosyl)-ATP. 1-(5-Phospho-D-ribosyl)-ATP + Diphosphate <=> ATP + 5-Phospho-alpha-D-ribose 1-diphosphate (R01071, EC 2.4.2.17). Catalysed by ATP phosphoribosyltransferase: hisG (VTA80_20925).
2) 1-(5-Phospho-D-ribosyl)-ATP => Phosphoribosyl-AMP. 1-(5-Phospho-D-ribosyl)-ATP + H2O <=> Phosphoribosyl-AMP + Diphosphate (R04035, EC 3.6.1.31). Catalysed by phosphoribosyl-ATP pyrophosphohydrolase: VTA80_20930.
3) Phosphoribosyl-AMP => 5-(5-Phospho-D-ribosylaminoformimino)-1-(5-phosphoribosyl)-imidazole-4-carboxamide. Phosphoribosyl-AMP + H2O <=> 5-(5-Phospho-D-ribosylaminoformimino)-1-(5-phosphoribosyl)-imidazole-4-carboxamide (R04037, EC 3.5.4.19). Catalysed by phosphoribosyl-AMP cyclohydrolase: hisI (VTA80_18580).
4) 5-(5-Phospho-D-ribosylaminoformimino)-1-(5-phosphoribosyl)-imidazole-4-carboxamide <=> N-(5'-Phospho-D-1'-ribulosylformimino)-5-amino-1-(5''-phospho-D-ribosyl)-4-imidazolecarboxamide (R04640, EC 5.3.1.16). Catalysed by phosphoribosyl isomerase A: priA (VTA80_17960).
5) N-(5'-Phospho-D-1'-ribulosylformimino)-5-amino-1-(5''-phospho-D-ribosyl)-4-imidazolecarboxamide => D-erythro-1-(Imidazol-4-yl)glycerol 3-phosphate. N-(5'-Phospho-D-1'-ribulosylformimino)-5-amino-1-(5''-phospho-D-ribosyl)-4-imidazolecarboxamide + L-Glutamine <=> D-erythro-1-(Imidazol-4-yl)glycerol 3-phosphate + 1-(5'-Phosphoribosyl)-5-amino-4-imidazolecarboxamide + L-Glutamate (R04558, EC 4.3.2.10). Catalysed by imidazole glycerol-phosphate synthase subunit HisF: hisF (VTA80_18550); imidazole glycerol-phosphate synthase subunit HisH: hisH (VTA80_17955).
6) D-erythro-1-(Imidazol-4-yl)glycerol 3-phosphate => 3-(Imidazol-4-yl)-2-oxopropyl phosphate. D-erythro-1-(Imidazol-4-yl)glycerol 3-phosphate <=> 3-(Imidazol-4-yl)-2-oxopropyl phosphate + H2O (R03457, EC 4.2.1.19). Catalysed by imidazoleglycerol-phosphate dehydratase: hisB (VTA80_17945).
7) 3-(Imidazol-4-yl)-2-oxopropyl phosphate <=> L-Histidinol phosphate. L-Histidinol phosphate + 2-Oxoglutarate <=> 3-(Imidazol-4-yl)-2-oxopropyl phosphate + L-Glutamate (R03243, EC 2.6.1.9). Catalysed by histidinol-phosphate aminotransferase: hisC (VTA80_09530).
8) L-Histidinol phosphate => L-Histidinol. L-Histidinol phosphate + H2O <=> L-Histidinol + Orthophosphate (R03013, EC 3.1.3.15). Catalysed by histidinol-phosphatase: hisN (VTA80_14570).
9) L-Histidinol => L-Histidinal. L-Histidinol + NAD+ <=> L-Histidinal + NADH + H+ (R03012, EC 1.1.1.23). Catalysed by histidinol dehydrogenase: hisD (VTA80_17905).
10) L-Histidinal => L-Histidine. L-Histidinal + H2O + NAD+ <=> L-Histidine + NADH + H+ (R01163, EC 1.1.1.23). Catalysed by histidinol dehydrogenase: hisD.

[Reaction sequence 2 (genes listed for only part of it)]
1) L-Histidine => Urocanate. L-Histidine <=> Urocanate + Ammonia (R01168, EC 4.3.1.3). Catalysed by histidine ammonia-lyase: hutH (VTA80_06005).
2) Urocanate => 4-Imidazolone-5-propanoate. 4-Imidazolone-5-propanoate <=> Urocanate + H2O (R02914, EC 4.2.1.49). Catalysed by urocanate hydratase: hutU (VTA80_06000).
3) 4-Imidazolone-5-propanoate => N-Formimino-L-glutamate. 4-Imidazolone-5-propanoate + H2O <=> N-Formimino-L-glutamate (R02288, EC 3.5.2.7). Catalysed by imidazolonepropionase: hutI (VTA80_05990).
4) N-Formimino-L-glutamate => N-Formyl-L-glutamate. Reaction R02286. No gene is listed for this step.
5) N-Formyl-L-glutamate => L-Glutamate. Reaction R00525. No gene is listed for this step.

[Further reactions]
* Imidazole-4-acetaldehyde => Imidazole-4-acetate. Imidazole-4-acetaldehyde + NAD+ + H2O <=> Imidazole-4-acetate + NADH + H+ (R04065, EC 1.2.1.3). Catalysed by aldehyde dehydrogenase (NAD+): VTA80_03035, VTA80_20160.

Name of this pathway: Histidine metabolism - Pengzhenrongella phosphoraccumulans
KEGG pathway pphp00340
Class: Metabolism > Amino acid metabolism

[Modules complete in this genome]
* Histidine biosynthesis, PRPP => histidine (M00026)
